# WNT7A
Organism: Equus caballus

Receptors in cell-cell communication lists:
1. ADGRA2: listed by ConnectomeDB2025; inferred from the human pair; PMID 28289266, 30304675
2. FZD1: listed by ConnectomeDB2025; inferred from the human pair; PMID 28733458
3. FZD10: listed by ConnectomeDB2025; inferred from the human pair; PMID 18567805
4. FZD4: listed by ConnectomeDB2025; inferred from the human pair; PMID 27458145, 30304675
5. FZD5: listed by ConnectomeDB2025; inferred from the human pair; PMID 12857724, 18230341, 28733458
6. FZD6: listed by ConnectomeDB2025; inferred from the human pair; PMID 24873871
7. FZD7: listed by ConnectomeDB2025; inferred from the human pair; PMID 28733458, 36420144
8. FZD8: listed by ConnectomeDB2025; inferred from the human pair; PMID 28733458, 30304675
9. FZD9: listed by ConnectomeDB2025; inferred from the human pair; PMID 15705594
10. LRP5: listed by ConnectomeDB2025; inferred from the human pair; PMID 30304675
11. LRP6: listed by ConnectomeDB2025; inferred from the human pair; PMID 12857724, 20713706, 30304675
12. RECK: listed by ConnectomeDB2025; inferred from the human pair; PMID 30304675